# RNA degradation - Thalassomonas viridans
KEGG pathway tvd03018
Organism: Thalassomonas viridans (Prokaryotes > Bacteria > other Gammaproteobacteria > Thalassomonas)
Projected from a reference pathway through KEGG orthologs, so not all of it need apply to this organism.
Class: Genetic Information Processing > Folding, sorting and degradation

Genes:
rppH (SG34_022515): RNA pyrophosphohydrolase [K08311; EC 3.6.1.-]
rne (SG34_012425): ribonuclease E [K08300; EC 3.1.26.12]
rhlB (SG34_000585): ATP-dependent RNA helicase RhlB [K03732; EC 5.6.2.7]
eno (SG34_005545): phosphopyruvate hydratase [K01689; EC 4.2.1.11]
pnp (SG34_009120): polyribonucleotide nucleotidyltransferase [K00962; EC 2.7.7.8]
SG34_005800: DEAD/DEAH box helicase [K11927; EC 5.6.2.7]
SG34_011925: DEAD/DEAH box helicase [K11927; EC 5.6.2.7]
SG34_029270: DEAD/DEAH box helicase [K11927; EC 5.6.2.7]
rnr (SG34_024785): ribonuclease R [K12573; EC 3.1.13.1]
SG34_020925: DEAD/DEAH box helicase [K05592; EC 5.6.2.7]
recQ (SG34_000770): DNA helicase RecQ [K03654; EC 5.6.2.4]
SG34_002965: RecQ family ATP-dependent DNA helicase [K03654; EC 5.6.2.4]
recQ (SG34_012995): DNA helicase RecQ [K03654; EC 5.6.2.4]
rho (SG34_000595): transcription termination factor Rho [K03628]
SG34_016700: ATP-dependent 6-phosphofructokinase [K00850; EC 2.7.1.11]
dnaK (SG34_019745): molecular chaperone DnaK [K04043]
groL (SG34_025005): chaperonin GroEL [K04077; EC 5.6.1.7]
hfq (SG34_027310): RNA chaperone Hfq [K03666]
pcnB (SG34_024905): polynucleotide adenylyltransferase PcnB [K00970; EC 2.7.7.19]
